L-methionine biosynthesis via salvage pathway in Sphingomonas guangdongensis

Class: Amino-acid biosynthesis. Proteins placed by automatic annotation (unreviewed entries).

Sub-pathway: S-methyl-5-thio-alpha-D-ribose 1-phosphate from S-methyl-5'-thioadenosine (phosphorylase route)
Step 1 of 1: S-methyl-5'-thioadenosine phosphorylase (EC 2.4.2.28). Genes: mtnP (SAMN06297144_0470, A0A285QBG1)
  S-methyl-5'-thioadenosine + phosphate = 5-(methylsulfanyl)-alpha-D-ribose 1-phosphate + adenine [RHEA:11852]
